L-homocysteine biosynthesis in Cucumis sativus

Class: Amino-acid biosynthesis. Proteins placed by automatic annotation (unreviewed entries).

Sub-pathway: L-homocysteine from S-adenosyl-L-homocysteine
Step 1 of 1: adenosylhomocysteinase (EC 3.13.2.1). Genes: E5LG77, Csa_3G129660 (A0A0A0L6P4), Csa_2G140370 (A0A0A0LNE3)
  S-adenosyl-L-homocysteine + H2O = L-homocysteine + adenosine [RHEA:21708]
